L-phenylalanine biosynthesis in Bradyrhizobium canariense

Class: Amino-acid biosynthesis. Proteins placed by automatic annotation (unreviewed entries).

Sub-pathway: phenylpyruvate from prephenate
Step 1 of 1: prephenate dehydratase (EC 4.2.1.51). Genes: SAMN05444158_5830 (A0A1H2A1Y4)
  prephenate + H(+) = 3-phenylpyruvate + CO2 + H2O [RHEA:21648]
